DTTP biosynthesis in Cohnella pontilimi

Class: Pyrimidine metabolism. Proteins placed by automatic annotation (unreviewed entries).

Member: thymidylate synthase (EC 2.1.1.45). Genes: thyA (E5161_02070, A0A4U0FGS0)
  dUMP + (6R)-5,10-methylene-5,6,7,8-tetrahydrofolate = 7,8-dihydrofolate + dTMP [RHEA:12104]
